GABA shunt II

Organism: Ricinus communis
Source: CastorbeanCyc enzyme list, placed on PMN pathways by enzyme name (computationally predicted pathway/genome database)
The source copy stores no step order; order and directions below are inferred from shared metabolites.

Identifier: PWY-8346
Pathway class: 4-Aminobutanoate Degradation; L-glutamate Degradation
Sub-pathways: 4-aminobutanoate degradation I
Expected taxonomic range: Viridiplantae; Cyanobacteriota

Reactions in order:
1. L-glutamate + H+ => 4-aminobutanoate + CO2 (EC 4.1.1.15; GLUTDECARBOX-RXN)
   enzyme: glutamate decarboxylase A, encoded by 27914.T000018, 27914.T000020, 29662.T000001, 29780.T000061, 29780.T000062
[4-aminobutanoate degradation I]
2. 4-aminobutanoate + 2-oxoglutarate => succinate semialdehyde + L-glutamate (EC 2.6.1.19; GABATRANSAM-RXN)
   enzyme: 4-aminobutyrate aminotransferase, encoded by 30106.T000023
3. succinate semialdehyde + H2O + NAD+ => succinate + NADH + 2 H+ (EC 1.2.1.24; SUCCINATE-SEMIALDEHYDE-DEHYDROGENASE-RXN)
   enzyme: succinate semialdehyde dehydrogenase (NAD+), encoded by 27839.T000002, 28537.T000001, 29678.T000004
4. 2 L-glutamate + 2 oxidized ferredoxin [iron-sulfur] cluster <=> 2-oxoglutarate + L-glutamine + 2 reduced ferredoxin [iron-sulfur] cluster + 2 H+ (EC 1.4.7.1; GLUTAMATE-SYNTHASE-FERREDOXIN-RXN)
   enzyme: glutamate dehydrogenase (ferredoxin), encoded by 29612.T000006, 29612.T000010

Genes (11): 27914.T000018, 27914.T000020, 29662.T000001, 29780.T000061, 29780.T000062, 30106.T000023, 27839.T000002, 28537.T000001, 29678.T000004, 29612.T000006, 29612.T000010
